Organism: Chara braunii

Inferred computationally, by protein orthology, from the curated rice pathway; names of forms and residue numbers follow that pathway's proteins.

Steps (the source gives no order; links and order are inferred where one step's product is used by another):

(1) phosphorylated BSU transported to nucleus
Equation: phospho-CBR_g45290 [cytosol] -> phospho-CBR_g45290 [nucleoplasm]
Where:
  phospho-CBR_g45290: with O-phospho-L-serine
Leads to: step 2

(2) Phospho GSK is dephosphorylated
Equation: phosphorylated CBR_g22080 -> CBR_g22080
Compartment: nucleoplasm
Catalyst: phospho-CBR_g45290, phosphatase activity (EC 3.1.3)

Genes (2): CBR_g22080, CBR_g45290

Name of the pathway: Brassinosteroid signaling
Plant Reactome R-CBA-5632095; GO: brassinosteroid mediated signaling pathway (GO:0009742)

Parent pathway: Hormone signaling, transport, and metabolism; Regulation of seed size